Complex: Predicted complex ABCF2-PFKL-PFKM-PFKP
Organism: Homo sapiens
Complex Portal accession: CPX-23539

Components:
- PFKM (ATP-dependent 6-phosphofructokinase, muscle type, UniProt P08237)
- PFKL (ATP-dependent 6-phosphofructokinase, liver type, UniProt P17858)
- PFKP (ATP-dependent 6-phosphofructokinase, platelet type, UniProt Q01813)
- ABCF2 (ATP-binding cassette sub-family F member 2, UniProt Q9UG63)

hu.MAP: huMAP3_04277.1
Evidence: machine learning method evidence used in automatic assertion (ECO:0008004)